Pathway: Taurine and hypotaurine metabolism - Parabacteroides absconsus
KEGG pathway pabc00430
Organism: Parabacteroides absconsus (Prokaryotes > Bacteria > Bacteroidota > Parabacteroides)
Genes are placed on KEGG's reference pathway by orthology. The organism may not use every step.
Only part of this genome's gene assignments is listed here.
Class: Metabolism > Metabolism of other amino acids

Reactions
  Acetyl-CoA <=> Acetyl phosphate. Acetyl-CoA + Orthophosphate <=> CoA + Acetyl phosphate (R00230, EC 2.3.1.8). Catalysed by phosphate acetyltransferase: pta (NEE14_010495).

Modules complete in this genome
  Phosphate acetyltransferase-acetate kinase pathway, acetyl-CoA => acetate (M00579)
